Organism: Nitrospina watsonii 347, genome GCF_946900835.1 (Other_Bacteria); 5 of 5 orthologous groups of one pathway present.

- GcvP1, Glycine cleavage system protein P (pyridoxal-binding), N-terminal domain (COG0403; EC 1.4.4.2): QML71_RS02760 (WP_282010373.1, 447 aa)
  N(6)-[(R)-lipoyl]-L-lysyl-[glycine-cleavage complex H protein] + glycine + H(+) = N(6)-[(R)-S(8)-aminomethyldihydrolipoyl]-L-lysyl-[glycine-cleavage complex H protein] + CO2
- GcvP2, Glycine cleavage system protein P (pyridoxal-binding), C-terminal domain (COG1003; EC 1.4.4.2): QML71_RS05325 (WP_282010873.1, 498 aa)
  N(6)-[(R)-lipoyl]-L-lysyl-[glycine-cleavage complex H protein] + glycine + H(+) = N(6)-[(R)-S(8)-aminomethyldihydrolipoyl]-L-lysyl-[glycine-cleavage complex H protein] + CO2
- GcvT, Glycine cleavage system protein T (aminomethyltransferase) (COG0404; EC 2.1.2.10): QML71_RS02750 (WP_282010371.1, 372 aa), QML71_RS09740 (WP_282011729.1, 574 aa)
  N(6)-[(R)-S(8)-aminomethyldihydrolipoyl]-L-lysyl-[protein] + (6S)-5,6,7,8-tetrahydrofolate = N(6)-[(R)-dihydrolipoyl]-L-lysyl-[protein] + (6R)-5,10-methylene-5,6,7,8-tetrahydrofolate + NH4(+)
- GcvH, Glycine cleavage system protein H (lipoate-binding) (COG0509): QML71_RS02755 (WP_282010372.1, 129 aa)
- Lpd, Dihydrolipoyl dehydrogenase (COG1249; EC 1.8.1.4): QML71_RS02765 (WP_282010374.1, 457 aa), QML71_RS02785 (WP_282010378.1, 480 aa), QML71_RS03485 (WP_282010513.1, 463 aa), QML71_RS06655 (WP_282011136.1, 465 aa), QML71_RS07525 (WP_282011307.1, 448 aa)
  N(6)-[(R)-dihydrolipoyl]-L-lysyl-[protein] + NAD(+) = N(6)-[(R)-lipoyl]-L-lysyl-[protein] + NADH + H(+)

Pathway or system: Glycine cleavage.
